Peroxisome - Marinobacterium rhizophilum
KEGG pathway mrz04146
Organism: Marinobacterium rhizophilum (Prokaryotes > Bacteria > other Gammaproteobacteria > Marinobacterium)
Projected from a reference pathway through KEGG orthologs, so not all of it need apply to this organism.
Only part of this genome's gene assignments is listed here.
Class: Cellular Processes > Transport and catabolism

## Genes
  icd (KDW95_05970): NADP-dependent isocitrate dehydrogenase [K00031; EC 1.1.1.42]
  KDW95_15230: NADP-dependent isocitrate dehydrogenase [K00031; EC 1.1.1.42]
  KDW95_21210: aminotransferase class V-fold PLP-dependent enzyme [K00830; EC 2.6.1.44, 2.6.1.45, 2.6.1.51]
  KDW95_09955: GHMP kinase [K00869; EC 2.7.1.36]
  KDW95_09960: mevalonate kinase [K00869; EC 2.7.1.36]
  KDW95_12375: AMP-binding protein [K01897; EC 6.2.1.3]
  nudC (KDW95_08480): NAD+ diphosphatase [K03426; EC 3.6.1.22]
